# Polyketide sugar unit biosynthesis - Pseudomonas pergaminensis
KEGG pathway ppeg00523
Organism: Pseudomonas pergaminensis (Prokaryotes > Bacteria > other Gammaproteobacteria > Pseudomonas)
Projected from a reference pathway through KEGG orthologs, so not all of it need apply to this organism.
Only part of this genome's gene assignments is listed here.
Class: Metabolism > Metabolism of terpenoids and polyketides

dTDP-L-Rha biosynthesis, Glc-1P => dTDP-L-Rha (module M00793, complete in this genome)
1. D-Glucose 1-phosphate => dTDP-glucose. dTTP + D-Glucose 1-phosphate <=> Diphosphate + dTDP-glucose (R02328, EC 2.7.7.24). Catalysed by glucose-1-phosphate thymidylyltransferase: rfbA (KUA23_01390).
2. dTDP-glucose => dTDP-4-oxo-6-deoxy-D-glucose. dTDP-glucose <=> dTDP-4-oxo-6-deoxy-D-glucose + H2O (R06513, EC 4.2.1.46). Catalysed by dTDP-glucose 4,6-dehydratase: rfbB (KUA23_01395).
3. dTDP-4-oxo-6-deoxy-D-glucose <=> dTDP-4-dehydro-beta-L-rhamnose (R06514, EC 5.1.3.13). Catalysed by dTDP-4-dehydrorhamnose 3,5-epimerase: rfbC (KUA23_01385).
4. dTDP-4-dehydro-beta-L-rhamnose => dTDP-L-rhamnose. Reaction R02777.

Modules complete in this genome
  dTDP-L-Rha biosynthesis, Glc-1P => dTDP-L-Rha (M00793)
